L-arginine biosynthesis in Brevinema andersonii

Class: Amino-acid biosynthesis. Proteins placed by automatic annotation (unreviewed entries).

Sub-pathway: N(2)-acetyl-L-ornithine from L-glutamate
Step 1 of 4: amino-acid N-acetyltransferase (EC 2.3.1.1); glutamate N-acetyltransferase (EC 2.3.1.35). Genes: argJ (SAMN02745150_00446, A0A1I1D9N5)
  L-glutamate + acetyl-CoA = N-acetyl-L-glutamate + CoA + H(+) [RHEA:24292]
  N(2)-acetyl-L-ornithine + L-glutamate = N-acetyl-L-glutamate + L-ornithine [RHEA:15349]
